Phosphatidylglycerol biosynthesis in Falsiroseomonas bella

Class: Phospholipid metabolism. Proteins placed by automatic annotation (unreviewed entries).

Sub-pathway: phosphatidylglycerol from CDP-diacylglycerol
Step 2 of 2: phosphatidylglycerophosphatase (EC 3.1.3.27). Genes: DFH01_14630 (A0A317FD71)
  a 1,2-diacyl-sn-glycero-3-phospho-(1'-sn-glycero-3'-phosphate) + H2O = a 1,2-diacyl-sn-glycero-3-phospho-(1'-sn-glycerol) + phosphate [RHEA:33751]
